A KEGG organism pathway
Organism: Hydrogenobacter thermophilus (Prokaryotes > Bacteria > Aquificota > Hydrogenobacter)
Derived from the reference map by orthology, which does not show that the pathway is active here.

[Genes]
- mutS1 (HTH_0040): DNA mismatch repair protein [K03555]
- mutS2 (HTH_1340): DNA mismatch repair protein [K07456]
- mutL (HTH_0417): DNA mismatch repair protein [K03572]
- HTH_1669: hypothetical protein [K03573]
- rep (HTH_0493): ATP-dependent DNA helicase [K03657; EC 5.6.2.4]
- HTH_0530: ATP-dependent DNA helicase [K03657; EC 5.6.2.4]
- recJ (HTH_1293): single-strand-DNA-specific exonuclease [K07462; EC 3.1.-.-]
- ssb (HTH_0374): single-stranded DNA-binding protein [K03111]
- dnaE (HTH_1868): DNA polymerase III alpha subunit [K02337; EC 2.7.7.7]
- dnaN (HTH_0569): DNA polymerase III beta subunit [K02338; EC 2.7.7.7]
- dnaX (HTH_0431): DNA polymerase III gamma/tau subunit [K02343; EC 2.7.7.7]
- holA (HTH_1837): DNA polymerase III delta subunit [K02340; EC 2.7.7.7]
- holB (HTH_1821): DNA polymerase III delta prime subunit [K02341; EC 2.7.7.7]
- HTH_1559: exonuclease [K02342; EC 2.7.7.7]
- dnaQ (HTH_1894): DNA polymerase III epsilon subunit [K02342; EC 2.7.7.7]
- HTH_1668: DNA adenine methylase [K06223; EC 2.1.1.72]

The pathway described above: Mismatch repair - Hydrogenobacter thermophilus
KEGG pathway hth03430
Class: Genetic Information Processing > Replication and repair
